One subsystem of EMBL GEMs Bacillus cecembensis DSM 21993, a genome-scale metabolic model of Bacillus cecembensis DSM 21993: 5 reactions and 4 genes.
The model file names no subsystems; reactions are grouped by the subsystem or pathway that their identifiers have in BiGG, VMH, KEGG or MetaCyc, so a group may be only a fragment of its pathway.

1. Acyl Carrier Protein Synthase, EC 3.6.1.-
   Coenzyme A + H2O -> 2 H+ + Pantetheine 4'-phosphate + Adenosine 3',5'-bisphosphate  (cytosol)
   Genes: WP_057985534.1

2. Hydroxymethylpyrimidine kinase (CTP)
   4-Amino-5-hydroxymethyl-2-methylpyrimidine + CTP -> 4-Amino-2-methyl-5-phosphomethylpyrimidine + CDP + H+  (cytosol)
   Genes: WP_057985610.1

3. Hydroxymethylpyrimidine kinase (UTP)
   4-Amino-5-hydroxymethyl-2-methylpyrimidine + UTP -> 4-Amino-2-methyl-5-phosphomethylpyrimidine + H+ + UDP  (cytosol)
   Genes: WP_057985610.1

4. Hydroxymethylpyrimidine kinase (GTP)
   4-Amino-5-hydroxymethyl-2-methylpyrimidine + GTP -> 4-Amino-2-methyl-5-phosphomethylpyrimidine + GDP + H+  (cytosol)
   Genes: WP_057985610.1

5. Phosphopantothenate-cysteine ligase, EC 6.3.2.5
   D-4'-Phosphopantothenate + CTP + L-Cysteine -> N-((R)-4-Phosphopantothenoyl)-L-cysteine + CDP + H+ + Phosphate  (cytosol)
   Genes: WP_057982427.1 or WP_083493672.1

Subsystem: Vitamins and Cofactor Biosynthesis